AGORA2 Stenotrophomonas rhizophila PCA13: genome-scale metabolic model of Stenotrophomonas rhizophila PCA13 (version 2.01)
AGORA2 reconstructs the metabolism of human-associated microbes: drafts from KBase/ModelSEED refined with the DEMETER pipeline (Heinken et al. 2023, PMID 36658342).

The model has 1495 reactions, 1324 metabolites and 713 genes. Metabolites by compartment: cytosol 1104, extracellular space 110, periplasm 110.

Subsystems (reactions, genes):
- Transport, periplasmatic: 232, 0
- Glycerophospholipid metabolism: 222, 27
- Exchange/demand reaction: 120, 102
- Fatty acid synthesis: 111, 18
- Nucleotide interconversion: 51, 36
- Valine, leucine, and isoleucine metabolism: 45, 40
- Cell wall biosynthesis: 39, 22
- Lipopolysaccharide biosynthesis: 30, 15
- Arginine and proline metabolism: 29, 26
- Glycolysis/gluconeogenesis: 27, 32
- Citric acid cycle: 25, 19
- Methionine and cysteine metabolism: 25, 23
- Glycine, serine, alanine, and threonine metabolism: 25, 30
- Folate metabolism: 24, 19
- Pyruvate metabolism: 20, 26
- Histidine metabolism: 20, 23
- Ubiquinone and other terpenoid-quinone biosynthesis: 19, 11
- Peptide metabolism: 18, 6
- Phenylalanine metabolism: 18, 21
- Pentose phosphate pathway: 18, 16
- Tryptophan metabolism: 17, 18
- Reactions with no subsystem: 16, 7
- Propanoate metabolism: 15, 13
- Terpenoid backbone biosynthesis: 14, 8
- Pyrimidine catabolism: 14, 17
- NAD metabolism: 14, 14
- Vitamin B12 metabolism: 13, 5
- Aminosugar metabolism: 13, 14
- Vitamin B2 metabolism: 13, 12
- Fatty acid oxidation: 12, 10
- Purine synthesis: 12, 12
- CoA synthesis: 11, 10
- Vitamin B6 metabolism: 11, 10
- Alanine and aspartate metabolism: 11, 14
- Glyoxylate and dicarboxylate metabolism: 10, 13
- Glutamate metabolism: 10, 10
- Pyrimidine synthesis: 10, 18
- Starch and sucrose metabolism: 10, 12
- Tyrosine metabolism: 8, 11
- Butanoate metabolism: 8, 11
- Lysine metabolism: 8, 7
- Urea cycle: 8, 12
- Heme synthesis: 8, 8
- Fructose and mannose metabolism: 8, 7
- Glutathione metabolism: 7, 11
- Thiamine metabolism: 7, 8
- Biotin metabolism: 7, 8
- Beta-alanine metabolism: 6, 9
- Pentose and glucuronate interconversions: 6, 11
- Purine catabolism: 5, 8
- Unassigned: 5, 4
- Benzoate degradation: 4, 6
- Nucleotide salvage pathway: 4, 3
- Tetrahydrobiopterin metabolism: 4, 3
- Cholesterol metabolism: 4, 3
- Others: 4, 11
- Aminobenzoate degradation: 3, 4
- Methane metabolism: 3, 2
- Galactose metabolism: 3, 4
- Inositol phosphate metabolism: 3, 1
- ROS detoxification: 3, 13
- Sulfur metabolism: 3, 5
- Nucleotide sugar metabolism: 2, 4
- tRNA Charging: 2, 2
- Miscellaneous: 2, 5
- Drug metabolism: 2, 0
- Bile acid synthesis: 2, 4
- Selenoamino acid metabolism: 2, 2
- Transport, extracellular: 1, 0
- Ascorbate and aldarate metabolism: 1, 2
- Biosynthesis of siderophore group nonribosomal peptides: 1, 1
- Taurine and hypotaurine metabolism: 1, 1
- Squalene and cholesterol synthesis: 1, 1
- O-glycan degradation: 1, 3
- Oxidative phosphorylation: 1, 2
- Vitamin A metabolism: 1, 3
- Carbon fixation in photosynthetic organisms: 1, 1
- Steroid metabolism: 1, 1

Biomass reaction biomass486: 0.0030965 10-Formyltetrahydrofolate + 0.0030965 2-Demethylmenaquinone 8 + 0.0030965 5-Methyltetrahydrofolate + 0.0030965 acyl carrier protein + 0.025011 Peptidoglycan polymer (n subunits) + 0.0030965 Adenosylcobalamin + 0.42793 L-alanine + 0.0030965 S-Adenosyl-L-methionine + 0.2467 L-arginine + 0.20083 L-asparagine + 0.20083 L-aspartate + 40.1102 ATP + 0.0030965 calcium(2+) + 0.0030965 Chloride + 0.010648 cardiolipin (tetraoctadecanoyl, n-C18:0) + 0.010648 cardiolipin (14-methyl-hexadecanoyl, anteiso-C17) + 0.010648 cardiolipin (15-methyl-hexadecanoyl, iso-C17) + 0.0030965 Coenzyme A + 0.0030965 Co2+ + 0.025011 core oligosaccharide lipid A + 0.084104 CTP + 0.0030965 Cu2+ + 0.076146 L-cysteine + 0.010487 dATP + 0.021548 dCTP + 0.021548 dGTP + DNA replication + 0.02504 dTDP-L-rhamnose + 0.010487 dTTP + 0.0030965 Flavin adenine dinucleotide oxidized + 0.0030965 Fe2+ + 0.0030965 Fe3+ + 0.21909 L-glutamine + 0.21909 L-glutamate + 0.50987 Glycine + 0.0030965 Reduced glutathione + 0.13541 GTP + 35.5403 Water + 0.079264 L-histidine + 0.2418 L-isoleucine + 0.0030965 potassium + 0.02504 KDO(2)-lipid IV(A) with laurate + 0.37539 L-leucine + 0.28544 L-lysine + 0.1278 L-methionine + 0.0030965 magnesium + 0.0030965 Mn2+ + 0.0030965 Menaquinone 8 + 0.0030965 Nicotinamide adenine dinucleotide + 0.0030965 Nicotinamide adenine dinucleotide phosphate + 0.010648 phosphatidylethanolamine (dioctadecanoyl, n-C18:0) + 0.010648 Phosphatidylethanolamine (14-methyl-hexadecanoyl, anteiso-C17) + 0.010648 Phosphatidylethanolamine (15-methyl-hexadecanoyl, iso-C17) + 0.010648 Phosphatidylglycerol (dioctadecanoyl, n-C18:0) + 0.010648 Phosphatidylglycerol (14-methyl-hexadecanoyl, anteiso-C17) + 0.010648 Phosphatidylglycerol (15-methyl-hexadecanoyl, iso-C17) + 0.15452 L-phenylalanine + 0.0030965 Protoheme + 0.18435 L-proline + Protein biosynthesis + 0.0030965 Putrescine + 0.0030965 Pyridoxal 5-phosphate + 0.0030965 Ubiquinone-8 + 0.0030965 Riboflavin + RNA transcription + 0.17946 L-serine + 0.0030965 Siroheme + 0.0030965 sulfate + 0.0030965 Spermidine + 0.0030965 5,6,7,8-Tetrahydrofolate + 0.0030965 Thiamine diphosphate + 0.21107 L-threonine + 0.047202 L-tryptophan + 0.12068 L-tyrosine + 0.025011 Undecaprenyl diphosphate + 0.090832 UTP + 0.35223 L-valine + 0.0030965 Zinc => 0.025011 Peptidoglycan polymer (n-1 subunits) + 40 ADP + 0.0030965 apoprotein + Produced biomass + 0.0030965 Cobinamide + 0.0030965 5,6-Dimethylbenzimidazole + 40 proton + 39.9969 hydrogenphosphate + 0.48459 Diphosphate